FoF1-type ATP synthase in Edwardsiella ictaluri 93-146

Genome GCF_000022885.2 (Gammaproteobacteria); 8 of 12 orthologous groups present.

- AtpA, FoF1-type ATP synthase, alpha subunit (COG0056; EC 7.1.2.2): NT01EI_RS17170 (WP_015873049.1, 513 aa)
- AtpD, FoF1-type ATP synthase, beta subunit (COG0055; EC 7.1.2.2): NT01EI_RS17180 (WP_012850326.1, 460 aa)
- AtpG, FoF1-type ATP synthase, gamma subunit (COG0224; EC 7.1.2.2): NT01EI_RS17175 (WP_015873050.1, 287 aa)
- AtpH, FoF1-type ATP synthase, delta subunit (COG0712; EC 7.1.2.2): NT01EI_RS17165 (WP_015873048.1, 177 aa)
- AtpC, FoF1-type ATP synthase, epsilon subunit (COG0355; EC 7.1.2.2): NT01EI_RS17185 (WP_012850327.1, 139 aa)
- AtpB, FoF1-type ATP synthase, membrane subunit a (COG0356; EC 7.1.2.2): NT01EI_RS17150 (WP_015873047.1, 272 aa)
- AtpF, FoF1-type ATP synthase, membrane subunit b or b' (COG0711; EC 7.1.2.2): NT01EI_RS17160 (WP_012850322.1, 156 aa)
- AtpI, FoF1-type ATP synthase accessory protein AtpI (COG3312; EC 7.1.2.2): NT01EI_RS17145 (WP_015873046.1, 125 aa)
Not found in this genome: AtpE (COG0636), AtpZ (COG5336), Atp1 (COG5756), AtpR (COG5757)
